# ONIVA01G40640 targets (part 4 of 5)

Organism: Oryza nivara
Source: PlantRegMap
Method: promoter scan with the factor's binding motif, no further support

Genes with the motif in their promoter, continued:
ONIVA01G28650, ONIVA06G09970, ONIVA07G19380, ONIVA03G02390, ONIVA05G08050, ONIVA11G01700, ONIVA08G18150, ONIVA02G27920, ONIVA03G41730, ONIVA08G25520, ONIVA02G37550, ONIVA08G17740, ONIVA03G03200, ONIVA09G04930, ONIVA03G35240, ONIVA04G01880, ONIVA10G16940, ONIVA08G11020, ONIVA06G12630, ONIVA05G25170, ONIVA05G17850, ONIVA07G16650, ONIVA04G17210, ONIVA08G03700, ONIVA12G15080,
ONIVA01G09640, ONIVA02G32640, ONIVA04G14280, ONIVA10G15360, ONIVA01G28720, ONIVA03G24390, ONIVA01G24910, ONIVA08G08840, ONIVA03G40460, ONIVA04G07870, ONIVA02G08330, ONIVA01G37230, ONIVA09G15280, ONIVA03G21540, ONIVA06G10640, ONIVA07G05430, ONIVA09G18730, ONIVA08G12070, ONIVA06G11310, ONIVA02G07710, ONIVA10G06090, ONIVA09G11410, ONIVA12G17890, ONIVA08G10080, ONIVA11G12060,
ONIVA11G07230, ONIVA04G17540, ONIVA09G10960, ONIVA09G18030, ONIVA08G16490, ONIVA03G35820, ONIVA11G00140, ONIVA06G03910, ONIVA06G09470, ONIVA05G11840, ONIVA02G37320, ONIVA07G18950, ONIVA02G29870, ONIVA04G26860, ONIVA12G09160, ONIVA10G13640, ONIVA05G22550, ONIVA03G07880, ONIVA03G07160, ONIVA01G43250, ONIVA03G12930, ONIVA07G05070, ONIVA12G00220, ONIVA02G00340, ONIVA05G02480,
ONIVA03G06840, ONIVA05G21970, ONIVA03G15070, ONIVA02G31520, ONIVA01G37960, ONIVA10G08890, ONIVA06G20690, ONIVA10G08280, ONIVA03G07820, ONIVA07G16770, ONIVA05G01180, ONIVA11G03750, ONIVA02G29100, ONIVA02G30430, ONIVA11G14260, ONIVA12G17750, ONIVA12G04160, ONIVA09G20380, ONIVA10G17320, ONIVA10G07340, ONIVA05G07460, ONIVA06G01680, ONIVA04G09320, ONIVA10G02380, ONIVA06G30600,
ONIVA02G11960, ONIVA07G11120, ONIVA04G29960, ONIVA06G26100, ONIVA09G16750, ONIVA04G29820, ONIVA01G07700, ONIVA03G32520, ONIVA01G30910, ONIVA04G24830, ONIVA11G11770, ONIVA03G43010, ONIVA03G32440, ONIVA05G13630, ONIVA01G52080, ONIVA02G12540, ONIVA11G02880, ONIVA11G10920, ONIVA09G04170, ONIVA04G06290, ONIVA02G36150, ONIVA02G12030, ONIVA09G01490, ONIVA10G08760, ONIVA08G21210,
ONIVA10G11480, ONIVA04G10690, ONIVA03G13450, ONIVA05G16210, ONIVA10G04040, ONIVA02G20140, ONIVA10G18970, ONIVA01G14220, ONIVA02G13600, ONIVA11G22750, ONIVA03G32210, ONIVA09G07340, ONIVA07G09330, ONIVA05G17480, ONIVA03G41740, ONIVA09G01090, ONIVA02G16590, ONIVA05G08520, ONIVA02G20490, ONIVA01G34270, ONIVA10G09640, ONIVA03G38260, ONIVA08G24170, ONIVA08G22710, ONIVA01G39470,
ONIVA03G41510, ONIVA10G05400, ONIVA06G02270, ONIVA08G01020, ONIVA08G14540, ONIVA06G31090, ONIVA07G16670, ONIVA11G13160, ONIVA07G21890, ONIVA01G40780, ONIVA09G09870, ONIVA03G12430, ONIVA04G28720, ONIVA09G20150, ONIVA08G16060, ONIVA10G11500, ONIVA04G25510, ONIVA01G15010, ONIVA03G40140, ONIVA12G01250, ONIVA09G11180, ONIVA09G07500, ONIVA06G16750, ONIVA04G04670, ONIVA02G09370,
ONIVA03G37300, ONIVA03G10420, ONIVA07G15940, ONIVA03G08110, ONIVA10G08500, ONIVA05G22360, ONIVA06G05380, ONIVA05G02850, ONIVA09G14850, ONIVA05G07780, ONIVA05G12520, ONIVA02G12490, ONIVA04G09130, ONIVA11G18700, ONIVA03G13570, ONIVA08G23030, ONIVA11G18650, ONIVA07G17910, ONIVA07G08780, ONIVA01G08380, ONIVA12G02860, ONIVA01G34420, ONIVA07G04110, ONIVA02G26140, ONIVA02G22220,
ONIVA07G26610, ONIVA06G00700, ONIVA02G21870, ONIVA02G33530, ONIVA07G14220, ONIVA07G05780, ONIVA06G03030, ONIVA06G25860, ONIVA07G10260, ONIVA08G02450, ONIVA07G20110, ONIVA09G09280, ONIVA01G09950, ONIVA12G00160, ONIVA07G24430, ONIVA09G17460, ONIVA03G01950, EPlONIG00000000479, ONIVA01G38370, ONIVA08G07140, ONIVA04G24430, ONIVA03G30850, ONIVA04G14480, ONIVA07G07350, ONIVA06G30610,
ONIVA03G30210, ONIVA01G22770, ONIVA06G21880, ONIVA08G23550, ONIVA11G03270, ONIVA03G15380, ONIVA06G03780, ONIVA09G15130, ONIVA10G04260, ONIVA12G10070, ONIVA05G03930, ONIVA03G27190, ONIVA04G07910, ONIVA01G04480, ONIVA03G06510, ONIVA01G03450, ONIVA10G13900, ONIVA07G16850, ONIVA09G00360, ONIVA11G13180, ONIVA03G34420, ONIVA02G34270, ONIVA02G03870, ONIVA05G14750, ONIVA04G00870,
ONIVA08G10000, ONIVA07G23530, ONIVA11G15020, ONIVA01G08590, ONIVA07G22240, ONIVA06G09110, ONIVA05G08450, ONIVA01G13720, ONIVA08G21480, ONIVA03G31320, ONIVA03G35480, EPlONIG00000001391, ONIVA08G01820, ONIVA08G11770, ONIVA12G15490, ONIVA02G11690, ONIVA04G20820, ONIVA08G26290, ONIVA08G04220, ONIVA08G01050, ONIVA01G51270, ONIVA01G01090, ONIVA02G11160, ONIVA03G31200, ONIVA01G19610,
ONIVA07G10370, ONIVA01G45340, ONIVA02G33620, ONIVA07G03650, ONIVA01G18640, ONIVA11G10000, ONIVA05G29080, ONIVA08G14660, ONIVA02G34850, ONIVA06G07320, ONIVA06G27020, ONIVA08G24040, ONIVA10G15510, ONIVA04G17810, ONIVA07G22230, ONIVA05G29970, ONIVA02G20630, ONIVA04G27550, EPlONIG00000000534, ONIVA01G47570, ONIVA06G14580, ONIVA02G18530, ONIVA09G09880, ONIVA03G28370, ONIVA08G09920,
ONIVA02G03210, ONIVA01G39280, EPlONIG00000000767, ONIVA06G17180, EPlONIG00000001821, ONIVA12G12070, ONIVA02G28850, ONIVA01G14870, ONIVA09G04210, ONIVA04G20190, ONIVA06G13170, ONIVA02G14550, ONIVA10G14010, ONIVA10G19650, ONIVA03G01990, ONIVA05G16780, ONIVA08G11100, ONIVA01G36630, ONIVA03G04050, ONIVA04G19540, ONIVA04G08700, ONIVA08G15570, ONIVA02G03130, ONIVA05G13230, ONIVA11G15090,
ONIVA05G17630, ONIVA11G08700, ONIVA06G08020, ONIVA08G21330, ONIVA12G12160, ONIVA02G36590, ONIVA02G03570, ONIVA03G12480, ONIVA01G18910, ONIVA05G24940, ONIVA08G20350, ONIVA06G10900, ONIVA06G11710, ONIVA02G27730, ONIVA01G28480, ONIVA04G02300, ONIVA03G29680, ONIVA12G08910, ONIVA01G05940, ONIVA06G12690, ONIVA11G17720, ONIVA06G18810, ONIVA05G15940, ONIVA06G03290, ONIVA07G27220,
ONIVA09G10010, ONIVA05G01280, ONIVA01G43750, ONIVA03G06380, ONIVA01G44710, ONIVA08G09210, ONIVA11G14220, ONIVA01G16540, ONIVA06G10560, ONIVA01G33800, ONIVA07G06860, ONIVA11G02530, ONIVA07G00690, ONIVA08G08820, ONIVA05G24300, ONIVA03G10820, ONIVA01G22690, ONIVA09G15350, ONIVA01G41150, ONIVA01G07660, ONIVA06G07800, ONIVA06G07810, ONIVA08G07640, ONIVA06G10140, ONIVA01G01360,
ONIVA10G03190, ONIVA06G23060, ONIVA01G30010, ONIVA10G20010, ONIVA07G07180, ONIVA09G11340, ONIVA11G03710, ONIVA02G17020, ONIVA09G20240, ONIVA06G17400, ONIVA06G06410, ONIVA07G00380, ONIVA01G16220, ONIVA03G31500, ONIVA10G14480, ONIVA08G02870, ONIVA05G00800, ONIVA07G11850, ONIVA07G13620, ONIVA05G08410, ONIVA12G06080, ONIVA05G27970, ONIVA05G17200, ONIVA08G25290, ONIVA11G02710,
ONIVA03G18390, ONIVA01G16320, ONIVA11G05550, ONIVA02G01080, ONIVA02G05110, ONIVA07G01430, ONIVA11G21800, ONIVA09G11210, ONIVA04G20940, ONIVA10G01250, ONIVA02G21640, ONIVA08G03120, ONIVA11G05820, ONIVA01G12200, ONIVA10G08920, ONIVA08G08610, ONIVA02G30890, ONIVA03G10870, ONIVA07G24760, ONIVA07G10990, ONIVA02G28920, ONIVA04G08510, ONIVA01G17540, ONIVA03G41140, ONIVA01G24050,
ONIVA03G07550, ONIVA02G02510, ONIVA05G23270, ONIVA09G02950, ONIVA01G27910, ONIVA01G45460, ONIVA03G23400, ONIVA03G19260, ONIVA01G47060, ONIVA06G16870, ONIVA04G10060, ONIVA09G14220, ONIVA02G36900, ONIVA10G08940, ONIVA02G21220, ONIVA01G33020, ONIVA08G20090, ONIVA06G11150, ONIVA01G04330, ONIVA02G24560, ONIVA12G14190, ONIVA04G25680, ONIVA01G14530, ONIVA02G08780, ONIVA09G15910,
ONIVA08G00540, ONIVA09G16340, ONIVA07G05380, ONIVA07G04890, ONIVA10G07590, ONIVA08G16370, ONIVA06G10970, ONIVA04G04390, ONIVA07G22910, ONIVA03G07940, ONIVA12G15740, ONIVA04G08720, ONIVA11G01890, ONIVA06G16000, ONIVA03G27080, ONIVA05G05910, ONIVA07G10940, ONIVA02G18430, ONIVA02G03300, ONIVA01G11430, ONIVA04G00690, ONIVA06G10340, ONIVA10G15830, ONIVA07G07270, ONIVA07G20050,
ONIVA05G01640, ONIVA09G16630, ONIVA03G33500, ONIVA01G21790, ONIVA04G26070, ONIVA02G39900, ONIVA01G30280, ONIVA11G01750, ONIVA08G15940, ONIVA12G17650, ONIVA07G14610, ONIVA06G28290, ONIVA01G42110, ONIVA02G22930, ONIVA01G32420, ONIVA10G08950, ONIVA10G06560, ONIVA02G05750, ONIVA08G10440, ONIVA05G07340, ONIVA05G12990, ONIVA08G21000, ONIVA01G29500, ONIVA07G05760, ONIVA01G43510,
ONIVA12G16360, ONIVA03G20970, ONIVA08G04450, ONIVA07G23970, ONIVA09G02280, ONIVA01G44930, ONIVA12G13260, ONIVA04G03360, ONIVA01G04590, ONIVA03G19390, ONIVA01G45420, ONIVA10G03040, ONIVA10G10750, ONIVA01G01170, ONIVA01G13590, ONIVA03G14550, ONIVA02G07840, ONIVA02G09110, ONIVA12G15020, ONIVA01G05100, ONIVA01G19810, ONIVA03G02090, ONIVA02G25980, ONIVA06G26370, ONIVA06G01860,
ONIVA06G24710, ONIVA03G06060, ONIVA06G20220, ONIVA01G01780, ONIVA04G19960, ONIVA02G03270, ONIVA06G10520, ONIVA02G29640, EPlONIG00000000252, ONIVA09G18390, ONIVA03G35390, ONIVA04G19730, ONIVA06G31510, ONIVA03G41550, ONIVA03G41860, ONIVA10G04000, ONIVA09G20700, ONIVA03G31330, ONIVA10G11530, ONIVA05G28530, ONIVA04G02690, ONIVA02G12840, ONIVA05G26730, ONIVA05G30110, ONIVA07G18350,
ONIVA04G17150, ONIVA02G13210, ONIVA06G09050, ONIVA08G24320, ONIVA10G06580, ONIVA04G13830, ONIVA01G06960, ONIVA01G47350, ONIVA06G26750, ONIVA03G08580, ONIVA01G47010, ONIVA12G17800, ONIVA06G09310, ONIVA01G28380, ONIVA11G09040, ONIVA02G24120, ONIVA05G12200, ONIVA07G07970, ONIVA01G11820, ONIVA08G11510, ONIVA10G21040, ONIVA02G08850, ONIVA12G16900, ONIVA09G07780, ONIVA03G33280,
ONIVA04G10730, ONIVA11G22220, ONIVA08G07550, ONIVA10G21550, ONIVA03G11260, ONIVA06G01350, ONIVA08G25880, ONIVA06G07070, ONIVA04G04700, ONIVA03G33770, ONIVA10G20990, ONIVA11G16480, ONIVA01G46530, ONIVA11G04620, ONIVA01G40050, ONIVA09G09490, ONIVA08G05290, ONIVA03G39320, ONIVA06G06250, ONIVA01G14960, ONIVA03G39070, ONIVA02G05160, ONIVA06G01620, ONIVA05G21520, ONIVA11G12740,
ONIVA02G03900, ONIVA06G18620, ONIVA07G01470, ONIVA09G08350, ONIVA05G22300, ONIVA01G26770, ONIVA09G00760, ONIVA11G17570, ONIVA08G21640, ONIVA10G11700, ONIVA02G33120, ONIVA02G06930, ONIVA01G25160, ONIVA01G25710, ONIVA12G11580, ONIVA09G16440, ONIVA05G26970, ONIVA12G06150, ONIVA12G12080, ONIVA07G11620, ONIVA03G05350, ONIVA04G09520, ONIVA09G16710, ONIVA08G05210, ONIVA10G16360,
ONIVA07G20580, ONIVA03G36500, ONIVA02G10940, ONIVA04G08210, ONIVA02G08630, ONIVA02G01830, ONIVA01G29470, ONIVA01G09930, ONIVA01G51290, ONIVA09G11930, ONIVA07G17280, ONIVA02G20680, ONIVA03G15520, ONIVA01G49130, ONIVA02G06120, ONIVA02G01950, ONIVA05G12430, ONIVA05G26140, ONIVA10G19670, ONIVA04G18520, ONIVA09G08130, ONIVA02G24110, ONIVA04G30050, ONIVA02G14380, ONIVA07G22410,
ONIVA05G20920, ONIVA02G33800, ONIVA05G21590, ONIVA09G19600, ONIVA05G14170, ONIVA02G15590, ONIVA03G36360, ONIVA06G03810, ONIVA08G05400, ONIVA02G14910, ONIVA04G23940, ONIVA12G05120, ONIVA01G03840, ONIVA05G13720, ONIVA02G08960, ONIVA03G06560, ONIVA11G11080, ONIVA05G07080, ONIVA03G10590, ONIVA03G07170, ONIVA02G34420, ONIVA06G07120, ONIVA02G26910, ONIVA02G32670, ONIVA11G01270,
ONIVA10G08650, ONIVA12G05000, ONIVA01G21460, ONIVA02G17040, ONIVA09G10300, ONIVA10G07490, ONIVA10G19380, ONIVA05G15700, ONIVA12G03420, ONIVA11G11910, ONIVA06G24310, ONIVA06G21490, EPlONIG00000000101, ONIVA02G31390, ONIVA01G35670, ONIVA09G10020, ONIVA03G11510, ONIVA12G13580, ONIVA07G20240, ONIVA06G28720, ONIVA04G16840, ONIVA05G01230, ONIVA04G20000, ONIVA02G13240, ONIVA04G11560,
ONIVA07G07010, ONIVA07G20550, ONIVA02G23980, ONIVA08G04870, ONIVA12G14390, ONIVA09G09830, ONIVA04G20130, ONIVA05G01500, ONIVA05G16900, ONIVA04G23030, ONIVA03G28520, ONIVA11G04950, ONIVA01G30820, ONIVA07G17030, ONIVA01G29850, ONIVA02G13930, ONIVA04G14300, ONIVA07G18130, EPlONIG00000001824, ONIVA08G23390, ONIVA06G22930, ONIVA05G15230, ONIVA05G29180, ONIVA07G00260, ONIVA05G26440,
ONIVA03G41710, ONIVA01G50670, ONIVA12G11420, ONIVA05G06740, ONIVA06G26800, ONIVA11G08040, ONIVA03G16950, ONIVA07G03990, ONIVA09G18880, ONIVA07G18300, ONIVA11G01510, ONIVA06G04150, EPlONIG00000000485, ONIVA03G35810, ONIVA12G16730, ONIVA05G26780, ONIVA10G13580, ONIVA03G36480, ONIVA03G21280, ONIVA01G11030, ONIVA05G21860, ONIVA09G13740, ONIVA07G25570, ONIVA01G36930, ONIVA07G19840,
ONIVA06G25740, ONIVA05G18090, ONIVA01G36400, ONIVA01G52040, ONIVA04G21000, ONIVA02G08080, ONIVA03G03980, ONIVA05G13870, ONIVA05G11890, ONIVA04G05750, ONIVA03G43100, ONIVA03G18070, ONIVA05G25250, ONIVA02G37050, ONIVA02G02580, ONIVA11G09320, ONIVA05G25900, ONIVA01G24100, ONIVA11G16880, ONIVA04G13260, ONIVA02G13110, ONIVA04G08450, ONIVA01G02950, ONIVA03G14970, ONIVA03G04310,
ONIVA01G13070, ONIVA12G13700, ONIVA03G35110, ONIVA01G26350, ONIVA06G01520, ONIVA12G03310, ONIVA05G27720, ONIVA07G11150, ONIVA02G08500, ONIVA12G04810, ONIVA10G16980, ONIVA04G21550, ONIVA02G00310, ONIVA08G02790, ONIVA07G03250, ONIVA08G24530, ONIVA10G17650, ONIVA02G28600, ONIVA06G19030, ONIVA09G03500, ONIVA04G04290, ONIVA06G18210, ONIVA11G03660, ONIVA06G22600, ONIVA03G29100,
ONIVA07G05750, ONIVA11G01410, ONIVA01G44680, ONIVA01G13290, ONIVA01G31360, ONIVA11G05010, ONIVA06G05520, ONIVA01G45720, ONIVA03G29490, ONIVA06G25010, ONIVA10G17020, ONIVA04G16810, ONIVA06G29890, ONIVA12G10560, ONIVA04G25690, ONIVA12G12090, ONIVA11G20700, ONIVA10G12410, ONIVA02G40200, ONIVA11G22230, ONIVA07G18980, ONIVA02G22520, ONIVA07G01880, ONIVA06G18910, ONIVA07G13930,
ONIVA02G21890, ONIVA06G29580, ONIVA04G15300, ONIVA11G07530, ONIVA04G29150, ONIVA02G38550, ONIVA12G13100, ONIVA03G11440, ONIVA11G00300, ONIVA03G26100, ONIVA07G00240, ONIVA08G05360, ONIVA02G39840, ONIVA08G16860, ONIVA01G38250, ONIVA05G27410, ONIVA12G04350, ONIVA12G10780, ONIVA12G07680, ONIVA02G02710, ONIVA03G08570, ONIVA04G05200, ONIVA06G12720, ONIVA05G26320, ONIVA01G22470,
ONIVA01G14890, ONIVA07G18810, ONIVA01G52060, ONIVA02G14030, ONIVA02G37740, ONIVA02G26770, ONIVA02G11300, ONIVA04G10430, ONIVA03G40800, ONIVA07G22430, ONIVA12G04130, ONIVA07G03090, ONIVA03G40050, ONIVA01G24820, ONIVA02G24190, ONIVA01G46050, ONIVA05G09840, ONIVA01G49530, ONIVA03G26300, ONIVA01G10700, ONIVA06G30480, ONIVA08G24150, ONIVA01G35680, ONIVA02G37930, ONIVA01G21740,
ONIVA03G11540, ONIVA06G07350, ONIVA05G13020, ONIVA03G37870, ONIVA05G07040, ONIVA04G08430, ONIVA02G07260, ONIVA01G06460, ONIVA02G38940, ONIVA07G04600, ONIVA02G25960, ONIVA02G07210, EPlONIG00000001315, ONIVA05G07640, ONIVA08G15420, ONIVA08G07810, ONIVA03G41170, ONIVA02G30510, ONIVA01G35910, ONIVA11G14850, ONIVA04G14540, ONIVA09G12040, ONIVA06G01440, ONIVA01G28660, ONIVA05G08730,
ONIVA03G04750, ONIVA09G06460, ONIVA02G02520, ONIVA04G17310, ONIVA07G04060, ONIVA12G13820, ONIVA06G00590, ONIVA02G03310, ONIVA06G25820, ONIVA03G22740, ONIVA04G28020, ONIVA07G11170, ONIVA02G38730, ONIVA12G15940, ONIVA04G03540, ONIVA09G00640, ONIVA06G05680, ONIVA03G09730, ONIVA03G41040, ONIVA09G17210, ONIVA05G16490, ONIVA02G26340, ONIVA12G07260, ONIVA07G04020, ONIVA01G09340,
ONIVA09G15500, ONIVA01G42090, ONIVA02G40930, ONIVA07G20830, ONIVA03G22000, ONIVA01G20790, ONIVA11G10480, ONIVA06G24700, ONIVA04G17200, ONIVA01G15300, ONIVA07G24920, ONIVA01G36250, ONIVA09G19240, ONIVA12G03140, ONIVA03G25360, ONIVA08G22370, ONIVA03G27990, ONIVA10G00240, EPlONIG00000001141, ONIVA10G04290, ONIVA08G16240, ONIVA05G21890, ONIVA07G09190, ONIVA09G07950, ONIVA05G10710,
ONIVA06G21600, ONIVA01G48230, ONIVA10G19030, ONIVA05G05870, ONIVA05G15560, ONIVA11G00710, ONIVA08G15500, ONIVA04G09480, EPlONIG00000000044, ONIVA06G07110, ONIVA09G10290, ONIVA03G23650, ONIVA05G00260, ONIVA07G20650, ONIVA10G15220, ONIVA01G11480, ONIVA11G12380, ONIVA09G09710, ONIVA06G11960, ONIVA12G14990, ONIVA05G03970, ONIVA03G08210, ONIVA04G14430, ONIVA01G50680, ONIVA07G26620,
ONIVA03G25540, ONIVA12G14750, ONIVA01G24990, ONIVA01G25760, ONIVA02G23200, ONIVA08G01660, ONIVA07G02090, ONIVA11G18010, ONIVA01G02800, ONIVA08G17130, ONIVA10G15760, ONIVA07G21630, ONIVA05G24650, ONIVA07G08200, ONIVA05G17430, ONIVA01G04080, ONIVA06G30590, ONIVA03G24480, ONIVA07G14530, ONIVA10G20460, ONIVA01G39100, ONIVA05G10940, ONIVA05G08880, ONIVA11G13470, ONIVA12G07960,
ONIVA03G33240, ONIVA10G00070, ONIVA03G34920, ONIVA01G12100, ONIVA10G12010, ONIVA11G03860, ONIVA12G17670, ONIVA07G02160, ONIVA01G01950, ONIVA06G31190, ONIVA09G12490, ONIVA04G19510, ONIVA06G30240, ONIVA05G06770, ONIVA01G09660, ONIVA06G10400, ONIVA02G31680, ONIVA01G51240, ONIVA09G12990, ONIVA06G18780, ONIVA09G04780, ONIVA02G02430, ONIVA11G16400, ONIVA10G01990, ONIVA04G21930,
ONIVA04G08120, ONIVA01G34870, ONIVA11G10320, ONIVA01G43700, ONIVA10G12710, ONIVA07G23080, ONIVA12G14490, ONIVA06G04450, ONIVA08G10770, ONIVA06G12810, ONIVA06G15260, ONIVA12G02960, ONIVA06G22290, ONIVA09G19560, ONIVA03G33260, EPlONIG00000001363, ONIVA08G18930, ONIVA07G22890, ONIVA10G02330, ONIVA02G05130, ONIVA09G13410, ONIVA04G13990, ONIVA01G37310, ONIVA04G18890, ONIVA07G02560,
ONIVA05G17860, ONIVA01G08110, ONIVA12G02610, ONIVA02G20340, ONIVA01G13810, ONIVA01G09110, ONIVA06G17490, ONIVA12G03900, ONIVA01G11980, ONIVA08G02910, ONIVA12G14070, ONIVA07G08740, ONIVA01G25860, ONIVA07G10000, ONIVA03G22500, EPlONIG00000000883, ONIVA01G08330, EPlONIG00000001886, ONIVA02G32900, ONIVA08G05180, ONIVA07G07320, ONIVA04G29250, ONIVA06G30070, ONIVA08G04200, ONIVA02G27450,
ONIVA01G15470, ONIVA03G29010, ONIVA03G39940, ONIVA03G32920, ONIVA03G22430, ONIVA11G01740, ONIVA04G15090, ONIVA04G02700, ONIVA07G03280, ONIVA12G10720, ONIVA06G29870, ONIVA08G23260, ONIVA02G39830, ONIVA03G01750, ONIVA11G07610, ONIVA01G23850, ONIVA02G07520, ONIVA07G10870, ONIVA12G08890, ONIVA01G38850, ONIVA02G03150, ONIVA07G24750, ONIVA03G26030, ONIVA09G19200, EPlONIG00000000944,
ONIVA12G18150, ONIVA09G00510, ONIVA11G13080, ONIVA10G02850, ONIVA12G14010, ONIVA10G16010, ONIVA08G18410, ONIVA04G17530, ONIVA10G16650, ONIVA07G11990, ONIVA04G18660, ONIVA10G21400, ONIVA07G17860, ONIVA01G20890, ONIVA06G25960, ONIVA12G09870, ONIVA03G42320, ONIVA07G03380, ONIVA08G00270, ONIVA11G01680, ONIVA12G04420, ONIVA05G24110, ONIVA11G01550, ONIVA06G25510, ONIVA01G03030,
ONIVA09G09720, ONIVA11G16450, ONIVA06G25320, ONIVA02G04530, ONIVA10G14080, ONIVA06G16060, ONIVA01G19030, ONIVA09G19880, ONIVA01G06030, ONIVA05G27860, ONIVA09G16550, ONIVA01G14420, ONIVA01G00480, ONIVA01G14820, ONIVA06G19330, ONIVA11G23260, ONIVA10G00660, ONIVA01G04380, ONIVA12G06340, ONIVA06G11950, ONIVA03G09210, ONIVA08G17020, ONIVA12G12840, ONIVA01G00590, ONIVA01G33720,
ONIVA03G01260, ONIVA02G25760, ONIVA06G11290, ONIVA02G13060, ONIVA05G25820, ONIVA01G21650, ONIVA02G16040, ONIVA02G33570, ONIVA02G31090, ONIVA10G07270, ONIVA01G17710, ONIVA03G22970, ONIVA02G04600, ONIVA01G18720, ONIVA02G12890, ONIVA10G14600, ONIVA04G06780, ONIVA03G07540, ONIVA08G18260, ONIVA08G19080, ONIVA06G02800, ONIVA06G28760, ONIVA07G15460, ONIVA10G17410, ONIVA09G15620,
ONIVA08G12150, ONIVA04G16670, ONIVA10G11660, ONIVA03G28450, ONIVA10G05060, ONIVA07G03800, ONIVA02G31590, ONIVA06G29790, ONIVA07G12610, ONIVA04G00610, ONIVA06G04000, ONIVA01G34570, ONIVA06G10290, ONIVA07G15110, ONIVA08G22690, ONIVA02G29040, ONIVA03G43150, ONIVA03G04100, ONIVA07G02800, ONIVA06G13980, EPlONIG00000001830, ONIVA07G13580, EPlONIG00000000329, ONIVA02G02010, ONIVA03G13750,
ONIVA05G15920, ONIVA12G17010, ONIVA06G05760, ONIVA10G19880, ONIVA09G03660, ONIVA04G13810, ONIVA01G05330, ONIVA05G09200, ONIVA03G17800, ONIVA06G24960, ONIVA09G11260, ONIVA10G19840, ONIVA10G17920, ONIVA01G46380, ONIVA12G16190, ONIVA06G20210, ONIVA07G16520, ONIVA10G17300, ONIVA03G05140, ONIVA02G29830, ONIVA03G18930, ONIVA02G11340, ONIVA11G14450, ONIVA10G09730, ONIVA05G19620,
ONIVA08G16970, ONIVA07G00720, ONIVA03G15290, ONIVA01G50940, ONIVA03G05420, ONIVA01G49200, ONIVA02G14590, ONIVA04G12050, ONIVA05G20260, ONIVA04G26610, ONIVA02G31550, ONIVA02G05290, ONIVA12G14770, ONIVA05G24660, ONIVA12G05340, ONIVA02G15350, ONIVA10G11770, ONIVA10G06660, ONIVA06G22310, ONIVA07G19490, ONIVA12G12790, ONIVA01G41440, ONIVA01G44900, ONIVA07G02330, ONIVA03G17540,
ONIVA03G11380, ONIVA11G07890, ONIVA06G01980, ONIVA05G03660, ONIVA07G09360, ONIVA01G05730, ONIVA03G04780, ONIVA11G04920, ONIVA09G20500, ONIVA10G21310, ONIVA06G08890, ONIVA11G10620, ONIVA01G25240, ONIVA12G13660, ONIVA06G09330, ONIVA05G26610, ONIVA12G17270, ONIVA07G16480, ONIVA11G09270, ONIVA12G17930, ONIVA01G42900, ONIVA09G11700, ONIVA04G26940, ONIVA01G34120, ONIVA02G09640,
ONIVA07G06490, ONIVA08G24380, ONIVA03G12470, ONIVA02G32220, ONIVA10G01480, ONIVA04G05730, ONIVA10G19270, ONIVA02G07790, ONIVA06G31380, ONIVA02G06530, ONIVA02G08660, ONIVA01G33150, ONIVA01G25140, ONIVA03G28840, ONIVA01G13430, ONIVA06G04730, ONIVA09G10780, ONIVA05G18280, ONIVA01G20050, ONIVA05G16920, ONIVA04G15920, ONIVA03G43350, ONIVA02G29050, ONIVA05G26710, ONIVA05G07120,
ONIVA11G15590, ONIVA07G17490, ONIVA05G29290, ONIVA01G35790, ONIVA01G23810, ONIVA06G09170, ONIVA06G07570, ONIVA08G26780, ONIVA08G22830, ONIVA05G24990, ONIVA10G09030, ONIVA07G04930, ONIVA06G29740, ONIVA03G43030, ONIVA06G06100, ONIVA07G03150, ONIVA05G28020, ONIVA08G02590, ONIVA01G00230, ONIVA01G28450, ONIVA07G20220, ONIVA01G28280, ONIVA05G04450, ONIVA08G06230, ONIVA01G40690,
ONIVA09G16500, ONIVA04G20080, ONIVA01G38770, ONIVA06G12940, ONIVA02G01600, ONIVA02G10600, ONIVA07G01300, ONIVA10G10220, ONIVA08G04370, ONIVA10G11690, ONIVA06G11170, ONIVA05G15260, ONIVA01G35320, ONIVA12G18760, ONIVA06G16530, ONIVA01G09880, ONIVA09G00720, ONIVA06G16310, ONIVA07G24120, ONIVA02G34460, ONIVA04G14650, ONIVA09G17280, ONIVA06G02340, ONIVA02G35570, ONIVA03G35490,
ONIVA08G09120, ONIVA03G26020, ONIVA03G39970, ONIVA03G22220, ONIVA10G11410, ONIVA01G09250, ONIVA01G03460, ONIVA03G39950, ONIVA12G04610, ONIVA02G09920, ONIVA04G29520, ONIVA05G07180, ONIVA05G24080, ONIVA02G20810, ONIVA03G14580, ONIVA09G14740, ONIVA01G48410, ONIVA10G05180, ONIVA05G01630, ONIVA05G08840, ONIVA10G17760, ONIVA04G19800, ONIVA03G04230, ONIVA12G16920, ONIVA08G09710,
EPlONIG00000000080, ONIVA06G14760, ONIVA09G04610, ONIVA01G48770, ONIVA10G18040, ONIVA02G22490, ONIVA06G05310, ONIVA06G15870, ONIVA07G20900, ONIVA10G15950, ONIVA06G31120, ONIVA12G03770, ONIVA05G11910, ONIVA08G13200, ONIVA01G11510, ONIVA11G19300, ONIVA07G21300, ONIVA05G24740, ONIVA06G12700, ONIVA05G16910, ONIVA08G15350, ONIVA02G09900, ONIVA01G09730, ONIVA06G10700, ONIVA08G26340,
ONIVA04G11310, ONIVA03G40550, ONIVA02G16120, ONIVA09G13680, ONIVA12G08150, ONIVA10G11980, ONIVA07G08400, ONIVA04G22250, ONIVA02G14150, ONIVA02G02410, ONIVA07G23450, ONIVA10G05320, ONIVA08G23430, ONIVA12G03040, ONIVA02G35500, ONIVA01G11630, ONIVA03G21150, ONIVA01G23560, ONIVA04G20680, ONIVA09G17530, ONIVA01G06240, ONIVA03G11060, ONIVA01G05840, ONIVA02G38440, ONIVA08G23720,
ONIVA10G06260, ONIVA03G18760, ONIVA01G06950, ONIVA01G09590, ONIVA04G20330, ONIVA04G17700, ONIVA02G06370, ONIVA04G09510, ONIVA05G00490, ONIVA09G04750, ONIVA12G07030, ONIVA05G23130, ONIVA02G30870, ONIVA01G06250, ONIVA08G02230, ONIVA08G23520, ONIVA08G21490, ONIVA12G10140, ONIVA12G14820, ONIVA01G19440, ONIVA01G18650, ONIVA11G01120, ONIVA06G30540, ONIVA01G43190, ONIVA02G14090,
ONIVA02G31070, ONIVA11G12050, ONIVA06G24250, ONIVA01G47390, ONIVA08G00290, ONIVA03G20780, ONIVA04G07020, ONIVA01G12950, ONIVA04G10510, ONIVA05G08320, ONIVA02G32650, ONIVA01G45210, ONIVA08G11450, ONIVA03G20580, ONIVA01G49670, ONIVA05G03550, ONIVA10G17570, ONIVA06G30730, ONIVA11G18400, ONIVA02G27070, ONIVA12G03070, ONIVA01G49900, ONIVA08G05030, ONIVA09G01550, ONIVA03G42910,
ONIVA04G23130, ONIVA02G14000, ONIVA03G41060, ONIVA08G06630, ONIVA11G22710, ONIVA03G28230, ONIVA08G19030, ONIVA08G17330, ONIVA06G19180, ONIVA01G13370, ONIVA03G39630, ONIVA05G01940, ONIVA05G08220, ONIVA08G17930, ONIVA03G22450, ONIVA05G23800, ONIVA01G45430, ONIVA08G00230, ONIVA12G08450, ONIVA08G00890, ONIVA03G32020, ONIVA01G21020, ONIVA12G17850, ONIVA09G03020, ONIVA07G18500,
ONIVA05G01850, ONIVA02G28900, ONIVA05G03800, ONIVA02G33090, ONIVA07G11960, ONIVA07G11600, ONIVA06G00760, ONIVA05G29010, ONIVA03G29890, ONIVA06G18470, ONIVA07G07660, ONIVA04G29570, ONIVA06G08080, ONIVA12G06610, ONIVA02G06340, ONIVA06G03760, ONIVA07G02210, ONIVA11G03530, ONIVA08G25310, ONIVA08G09100, ONIVA01G20400, ONIVA05G04380, ONIVA06G18040, ONIVA06G06720, ONIVA03G34880,
ONIVA02G32730, ONIVA03G10520, ONIVA07G17340, ONIVA08G19640, ONIVA02G07220, ONIVA01G07950, ONIVA01G11140, ONIVA10G18560, ONIVA08G22870, ONIVA01G28800, ONIVA04G11890, ONIVA02G26560, ONIVA08G11390, ONIVA06G13330, ONIVA12G12030, ONIVA03G13530, ONIVA01G19210, ONIVA04G27010, ONIVA05G05140, ONIVA06G05390, EPlONIG00000000042, ONIVA06G20190, ONIVA01G47320, ONIVA09G02600, ONIVA02G00040,
ONIVA04G19340, ONIVA06G27090, ONIVA01G10090, ONIVA08G09090, ONIVA01G37580, ONIVA01G14000, ONIVA01G35560, ONIVA11G21730, ONIVA11G15610, ONIVA08G17960, ONIVA11G08080, ONIVA09G08790, ONIVA07G22140, ONIVA03G36540, ONIVA01G06130, ONIVA02G07250, ONIVA08G03240, ONIVA01G51280, ONIVA01G13450, ONIVA06G28320, ONIVA04G27080, ONIVA10G21600, ONIVA10G13800, ONIVA03G09270, ONIVA10G21670,
ONIVA09G07480, ONIVA01G29420, ONIVA02G19440, ONIVA07G21700, ONIVA11G14430, ONIVA04G00600, ONIVA10G15250, ONIVA08G00760, ONIVA01G08160, ONIVA02G19210, ONIVA07G16780, ONIVA10G12090, ONIVA02G06190, ONIVA11G12480, ONIVA03G07350, ONIVA01G10690, ONIVA11G08460, ONIVA09G19190, ONIVA05G26050, ONIVA07G17680, ONIVA07G25370, ONIVA04G27870, ONIVA12G13320, ONIVA01G25530, ONIVA04G13030,
ONIVA02G01070, ONIVA01G24060, ONIVA02G19950, ONIVA06G29720, ONIVA02G31190, ONIVA06G06420, ONIVA04G13410, ONIVA11G15850, ONIVA08G19590, ONIVA09G11120, ONIVA10G15330, ONIVA08G17490, ONIVA06G20660, ONIVA08G23010, ONIVA05G28470, ONIVA02G14450, ONIVA01G36220, ONIVA12G17710, ONIVA09G14120, ONIVA11G21580, ONIVA06G05750, ONIVA04G18880, ONIVA10G18940, ONIVA08G02410, ONIVA05G24890,
ONIVA09G19030, ONIVA03G25840, ONIVA10G21100, ONIVA12G17610, ONIVA12G17250, ONIVA05G16130, ONIVA07G15890, ONIVA03G01910, ONIVA06G31500, ONIVA07G03360, ONIVA05G02230, ONIVA04G00380, ONIVA03G16560, ONIVA06G00170, ONIVA04G08670, ONIVA10G02240, ONIVA05G24880, ONIVA07G21960, ONIVA08G11080, ONIVA03G37570, ONIVA04G23050, ONIVA07G14720, ONIVA01G37520, ONIVA11G20810, ONIVA02G25550,
ONIVA01G43260, ONIVA07G19100, ONIVA02G04320, ONIVA04G14100, ONIVA01G04810, ONIVA08G22040, ONIVA04G24940, ONIVA01G28830, ONIVA08G07790, ONIVA02G11210, ONIVA01G07440, ONIVA07G18750, ONIVA12G04330, ONIVA08G18920, ONIVA01G04860, ONIVA01G23590, ONIVA04G00510, ONIVA07G14470, ONIVA03G41010, ONIVA02G19640, ONIVA02G17010, ONIVA07G20720, ONIVA05G15430, ONIVA11G00460, ONIVA08G00550,
ONIVA03G32610, EPlONIG00000000859, ONIVA10G07620, ONIVA01G27110, ONIVA10G16520, ONIVA04G14920, ONIVA06G24500, ONIVA11G06690, ONIVA12G11480, ONIVA11G12890, ONIVA04G12680, ONIVA03G28510, ONIVA02G37360, ONIVA04G14110, ONIVA04G21620, ONIVA05G01110, ONIVA03G11880, ONIVA01G03760, ONIVA12G02090, ONIVA01G02680, ONIVA01G12990, ONIVA06G28870, ONIVA10G19290, ONIVA12G03440, ONIVA09G11270,
ONIVA11G02680, ONIVA05G23280, ONIVA10G12560, ONIVA11G09140, ONIVA06G21750, ONIVA12G15470, ONIVA03G18110, ONIVA05G05410, ONIVA02G20210, ONIVA08G26560, ONIVA10G04990, ONIVA06G28700, ONIVA02G09350, ONIVA09G07820, ONIVA03G22150, ONIVA03G30040, ONIVA01G27380, ONIVA10G20960, ONIVA10G16300, ONIVA08G06620, ONIVA06G17330, ONIVA04G07700, ONIVA10G08550, ONIVA09G18690, ONIVA02G07000,
ONIVA01G21050, ONIVA07G21990, ONIVA03G00720, ONIVA04G20990, ONIVA12G03790, ONIVA01G21620, ONIVA01G15970, ONIVA10G21590, ONIVA07G13330, ONIVA06G20840, ONIVA08G22380, ONIVA11G13210, ONIVA11G02970, ONIVA04G29160, ONIVA11G15830, ONIVA06G03210, ONIVA11G14780, ONIVA02G41050, ONIVA01G51560, ONIVA01G48740, ONIVA10G16970, ONIVA05G06160, ONIVA06G20150, ONIVA09G06520, ONIVA08G09490,
ONIVA12G04260, ONIVA04G25770, ONIVA12G03220, ONIVA05G05210, ONIVA05G14690, ONIVA07G14880, ONIVA11G00540, ONIVA02G08440, ONIVA01G46980, ONIVA03G26750, ONIVA11G04030, ONIVA08G13430, ONIVA04G26200, ONIVA07G00460, ONIVA02G31230, ONIVA09G13900, ONIVA08G08910, ONIVA07G25380, ONIVA01G11500, ONIVA08G11030, ONIVA02G40970, ONIVA05G16390, ONIVA05G09750, ONIVA03G26610, ONIVA05G01580,
ONIVA07G18700, ONIVA08G22750, ONIVA03G15480, ONIVA03G17630, ONIVA01G27690, ONIVA10G01280, ONIVA05G01040, ONIVA12G00740, ONIVA10G08170, ONIVA06G13010, ONIVA09G13140, ONIVA12G13120, ONIVA05G12420, ONIVA10G04850, ONIVA12G00130, ONIVA11G04500, ONIVA03G03940, ONIVA12G03150, ONIVA03G21140, ONIVA11G04640, ONIVA06G01490, ONIVA11G08180, ONIVA03G15760, ONIVA02G11760, ONIVA12G05170,
ONIVA01G10670, ONIVA02G32930, ONIVA03G37710, ONIVA08G18310, ONIVA03G40490, EPlONIG00000000090, ONIVA09G18830, ONIVA02G27200, ONIVA09G18120, ONIVA08G25490, ONIVA06G07270, ONIVA02G09680, ONIVA03G33010, ONIVA02G06200, ONIVA05G21720, ONIVA09G17220, ONIVA01G41800, ONIVA02G00560, ONIVA01G08420, ONIVA01G04560, ONIVA05G02010, ONIVA02G39930, ONIVA11G08010, ONIVA06G01990, ONIVA11G08570
